# Lipopolysaccharide biosynthesis - Pectobacterium quasiaquaticum
KEGG pathway pqu00540
Organism: Pectobacterium quasiaquaticum (Prokaryotes > Bacteria > Enterobacteria > Pectobacterium)
Projected from a reference pathway through KEGG orthologs, so not all of it need apply to this organism.
Class: Metabolism > Glycan biosynthesis and metabolism

Lipopolysaccharide (LPS) is the major component of the outer membrane of Gram-negative bacteria consisting of three domains: a hydrophobic anchor called lipid A, a non-repeating core oligosaccharide (OS) and a repetitive glycan polymer called O-antigen or O-polysaccharide (O-PS). The enzymes for the biosynthesis of lipid A are well conserved among Gram-negative bacterial species. The core OS connecting lipid A with O-antigen is divided into inner and outer parts. Five core types, K-12 and R1-R4, are identified in Escherichia coli, with the common inner part composed of Kdo (ketodeoxyoctulosonic acid) and Hep (heptose) residues and the outer part made of various sugar residues. O-antigen is the most variable part used for serotyping of pathogenic Escherichia coli, where about 170 types are known. All three domains are involved in toxicity, pathogenicity, antimicrobial resistance and other activities.

## KDO2-lipid A biosynthesis, Raetz pathway, LpxL-LpxM type (module M00060, complete in this genome)
1. UDP-N-acetyl-alpha-D-glucosamine => UDP-3-O-(3-hydroxytetradecanoyl)-N-acetylglucosamine. (3R)-3-Hydroxytetradecanoyl-[acyl-carrier protein] + UDP-N-acetyl-alpha-D-glucosamine <=> Acyl-carrier protein + UDP-3-O-(3-hydroxytetradecanoyl)-N-acetylglucosamine (R04567, EC 2.3.1.129). Catalysed by UDP-N-acetylglucosamine acyltransferase: lpxA (IG609_015295).
2. UDP-3-O-(3-hydroxytetradecanoyl)-N-acetylglucosamine => UDP-3-O-(3-hydroxytetradecanoyl)-D-glucosamine. UDP-3-O-(3-hydroxytetradecanoyl)-N-acetylglucosamine + H2O <=> UDP-3-O-(3-hydroxytetradecanoyl)-D-glucosamine + Acetate (R04587, EC 3.5.1.108). Catalysed by UDP-3-O-[3-hydroxymyristoyl] N-acetylglucosamine deacetylase: lpxC (IG609_016915).
3. UDP-3-O-(3-hydroxytetradecanoyl)-D-glucosamine => UDP-2,3-bis(3-hydroxytetradecanoyl)glucosamine. UDP-3-O-(3-hydroxytetradecanoyl)-D-glucosamine + (3R)-3-Hydroxytetradecanoyl-[acyl-carrier protein] <=> UDP-2,3-bis(3-hydroxytetradecanoyl)glucosamine + Acyl-carrier protein (R04550, EC 2.3.1.191). Catalysed by UDP-3-O-[3-hydroxymyristoyl] glucosamine N-acyltransferase: lpxD (IG609_015305).
4. UDP-2,3-bis(3-hydroxytetradecanoyl)glucosamine => Lipid X. UDP-2,3-bis(3-hydroxytetradecanoyl)glucosamine + H2O <=> UMP + Lipid X (R04549, EC 3.6.1.54). Catalysed by UDP-2,3-diacylglucosamine hydrolase: lpxH (IG609_006020).
5. UDP-2,3-bis(3-hydroxytetradecanoyl)glucosamine + Lipid X => Lipid A disaccharide. UDP-2,3-bis(3-hydroxytetradecanoyl)glucosamine + Lipid X <=> UDP + Lipid A disaccharide (R04606, EC 2.4.1.182). Catalysed by lipid-A-disaccharide synthase: lpxB (IG609_015290).
6. Lipid A disaccharide => 2,3,2'3'-Tetrakis(3-hydroxytetradecanoyl)-D-glucosaminyl-1,6-beta-D-glucosamine 1,4'-bisphosphate. ATP + Lipid A disaccharide <=> ADP + 2,3,2'3'-Tetrakis(3-hydroxytetradecanoyl)-D-glucosaminyl-1,6-beta-D-glucosamine 1,4'-bisphosphate (R04657, EC 2.7.1.130). Catalysed by tetraacyldisaccharide 4'-kinase: lpxK (IG609_008465).
7. 2,3,2'3'-Tetrakis(3-hydroxytetradecanoyl)-D-glucosaminyl-1,6-beta-D-glucosamine 1,4'-bisphosphate => 3-Deoxy-D-manno-octulosonyl-lipid IV(A). 2,3,2'3'-Tetrakis(3-hydroxytetradecanoyl)-D-glucosaminyl-1,6-beta-D-glucosamine 1,4'-bisphosphate + CMP-3-deoxy-D-manno-octulosonate <=> 3-Deoxy-D-manno-octulosonyl-lipid IV(A) + CMP (R04658, EC 2.4.99.12). Catalysed by 3-deoxy-D-manno-octulosonic-acid transferase: waaA (IG609_019420).
8. 3-Deoxy-D-manno-octulosonyl-lipid IV(A) => KDO2-lipid IVA. 3-Deoxy-D-manno-octulosonyl-lipid IV(A) + CMP-3-deoxy-D-manno-octulosonate <=> KDO2-lipid IVA + CMP (R05074, EC 2.4.99.13). Catalysed by 3-deoxy-D-manno-octulosonic-acid transferase: waaA.
9. KDO2-lipid IVA => Lauroyl-KDO2-lipid IV(A). Dodecanoyl-[acyl-carrier protein] + KDO2-lipid IVA <=> Lauroyl-KDO2-lipid IV(A) + Acyl-carrier protein (R05146, EC 2.3.1.241). Catalysed by Kdo2-lipid IVA lauroyltransferase/acyltransferase: IG609_012295.
10. Lauroyl-KDO2-lipid IV(A) => KDO2-lipid A. Tetradecanoyl-[acp] + Lauroyl-KDO2-lipid IV(A) <=> KDO2-lipid A + Acyl-carrier protein (R05075, EC 2.3.1.243). Catalysed by lauroyl-Kdo2-lipid IVA myristoyltransferase: lpxM (IG609_008790).

## Further reactions
* 1-Dephospho-KDO2-lipid A => 1-PEtN-KDO2-lipid A. Phosphatidylethanolamine + 1-Dephospho-KDO2-lipid A <=> Diacylglycerol + 1-PEtN-KDO2-lipid A (R12202, EC 2.7.8.43). Catalysed by lipid A ethanolaminephosphotransferase: eptA (IG609_018130).
* Lipid IIA => Lipid IIB. Palmitoylphosphatidylcholine + Lipid IIA <=> 2-Acyl-sn-glycero-3-phosphocholine + Lipid IIB (R12206, EC 2.3.1.251). Catalysed by lipid IVA palmitoyltransferase: pagP (IG609_019285).
* 2,3,2'3'-Tetrakis(3-hydroxytetradecanoyl)-D-glucosaminyl-1,6-beta-D-glucosamine 1,4'-bisphosphate => Lipid IVB. Palmitoylphosphatidylcholine + 2,3,2'3'-Tetrakis(3-hydroxytetradecanoyl)-D-glucosaminyl-1,6-beta-D-glucosamine 1,4'-bisphosphate <=> 2-Acyl-sn-glycero-3-phosphocholine + Lipid IVB (R12187, EC 2.3.1.251). Catalysed by lipid IVA palmitoyltransferase: pagP.
* Deacyl-lipid IVA => Deacyl-lipid IVB. Palmitoylphosphatidylcholine + Deacyl-lipid IVA <=> 2-Acyl-sn-glycero-3-phosphocholine + Deacyl-lipid IVB (R12200, EC 2.3.1.251). Catalysed by lipid IVA palmitoyltransferase: pagP.
* KDO2-lipid IVA => (9Z)-Hexadec-9-enoyl-KDO2-lipid IV(A). Hexadecenoyl-[acyl-carrier protein] + KDO2-lipid IVA <=> (9Z)-Hexadec-9-enoyl-KDO2-lipid IV(A) + Acyl-carrier protein (R10906, EC 2.3.1.242). Catalysed by KDO2-lipid IV(A) palmitoleoyltransferase: lpxP (IG609_003390), lpxL (IG609_007375).
* (9Z)-Hexadec-9-enoyl-KDO2-lipid IV(A) => Palmitoleoyl-myristoyl-KDO2-lipid A. Tetradecanoyl-[acp] + (9Z)-Hexadec-9-enoyl-KDO2-lipid IV(A) <=> Palmitoleoyl-myristoyl-KDO2-lipid A + Acyl-carrier protein (R12197, EC 2.3.1.243). Catalysed by lauroyl-Kdo2-lipid IVA myristoyltransferase: lpxM.
* KDO2-lipid A => KDO2-lipid A 1-diphosphate. di-trans,poly-cis-Undecaprenyl diphosphate + KDO2-lipid A <=> di-trans,poly-cis-Undecaprenyl phosphate + KDO2-lipid A 1-diphosphate (R11186, EC 2.7.4.29). Catalysed by Kdo2-lipid A phosphotransferase: IG609_007870.
* KDO2-lipid A => PEtN-KDO2-lipid A. Phosphatidylethanolamine + KDO2-lipid A <=> 1,2-Diacyl-sn-glycerol + PEtN-KDO2-lipid A (R11204, EC 2.7.8.42). Catalysed by KDO II ethanolaminephosphotransferase: eptB (IG609_019935).
* KDO2-lipid A => KDO2-lipid A 1-(2-aminoethyl diphosphate). Phosphatidylethanolamine + KDO2-lipid A <=> Diacylglycerol + KDO2-lipid A 1-(2-aminoethyl diphosphate) (R11555, EC 2.7.8.43). Catalysed by lipid A ethanolaminephosphotransferase: eptA.
* KDO2-lipid A 1-(2-aminoethyl diphosphate) => KDO2-lipid A 1,4'-bis(2-aminoethyl diphosphate). Phosphatidylethanolamine + KDO2-lipid A 1-(2-aminoethyl diphosphate) <=> Diacylglycerol + KDO2-lipid A 1,4'-bis(2-aminoethyl diphosphate) (R11557, EC 2.7.8.43). Catalysed by lipid A ethanolaminephosphotransferase: eptA.
* KDO2-lipid A => C16-KDO2-lipid A. Palmitoylphosphatidylcholine + KDO2-lipid A <=> 2-Acyl-sn-glycero-3-phosphocholine + C16-KDO2-lipid A (R12211, EC 2.3.1.251). Catalysed by lipid IVA palmitoyltransferase: pagP.
* D-Arabinose 5-phosphate => 3-Deoxy-D-manno-octulosonate 8-phosphate. 3-Deoxy-D-manno-octulosonate 8-phosphate + Orthophosphate <=> Phosphoenolpyruvate + D-Arabinose 5-phosphate + H2O (R03254, EC 2.5.1.55). Catalysed by 2-dehydro-3-deoxyphosphooctonate aldolase (KDO 8-P synthase): kdsA (IG609_010425).
* 3-Deoxy-D-manno-octulosonate 8-phosphate => 3-Deoxy-D-manno-octulosonate. 3-Deoxy-D-manno-octulosonate 8-phosphate + H2O <=> 3-Deoxy-D-manno-octulosonate + Orthophosphate (R03350, EC 3.1.3.45). Catalysed by 3-deoxy-D-manno-octulosonate 8-phosphate phosphatase (KDO 8-P phosphatase): kdsC (IG609_001430).
* 3-Deoxy-D-manno-octulosonate => CMP-3-deoxy-D-manno-octulosonate. CTP + 3-Deoxy-D-manno-octulosonate <=> Diphosphate + CMP-3-deoxy-D-manno-octulosonate (R03351, EC 2.7.7.38). Catalysed by 3-deoxy-manno-octulosonate cytidylyltransferase (CMP-KDO synthetase): kdsB (IG609_008475).
* Sedoheptulose 7-phosphate <=> D-glycero-beta-D-manno-Heptose 7-phosphate (R05645, EC 5.3.1.28). Catalysed by D-sedoheptulose 7-phosphate isomerase: lpcA (IG609_004335).
* D-glycero-beta-D-manno-Heptose 7-phosphate => D-glycero-beta-D-manno-Heptose 1,7-bisphosphate. ATP + D-glycero-beta-D-manno-Heptose 7-phosphate <=> ADP + D-glycero-beta-D-manno-Heptose 1,7-bisphosphate (R05646, EC 2.7.1.167). Catalysed by D-beta-D-heptose 7-phosphate kinase / D-beta-D-heptose 1-phosphate adenosyltransferase: hldE (IG609_003825).
* D-glycero-beta-D-manno-Heptose 1,7-bisphosphate => D-glycero-beta-D-manno-Heptose 1-phosphate. D-glycero-beta-D-manno-Heptose 1,7-bisphosphate + H2O <=> D-glycero-beta-D-manno-Heptose 1-phosphate + Orthophosphate (R05647, EC 3.1.3.82). Catalysed by D-glycero-D-manno-heptose 1,7-bisphosphate phosphatase: gmhB (IG609_004100).
* D-glycero-beta-D-manno-Heptose 1-phosphate => ADP-D-glycero-beta-D-manno-heptose. ATP + D-glycero-beta-D-manno-Heptose 1-phosphate <=> Diphosphate + ADP-D-glycero-beta-D-manno-heptose (R05644, EC 2.7.7.70). Catalysed by D-beta-D-heptose 7-phosphate kinase / D-beta-D-heptose 1-phosphate adenosyltransferase: hldE.
* ADP-D-glycero-beta-D-manno-heptose <=> ADP-L-glycero-beta-D-manno-heptose (R05176, EC 5.1.3.20). Catalysed by ADP-L-glycero-D-manno-heptose 6-epimerase: rfaD (IG609_019345).
* Sedoheptulose 7-phosphate <=> D-glycero-alpha-D-manno-Heptose 7-phosphate (R09769, EC 5.3.1.28). Catalysed by D-sedoheptulose 7-phosphate isomerase: lpcA.
* D-glycero-alpha-D-manno-Heptose 1,7-bisphosphate => D-glycero-alpha-D-manno-Heptose 1-phosphate. D-glycero-alpha-D-manno-Heptose 1,7-bisphosphate + H2O <=> D-glycero-alpha-D-manno-Heptose 1-phosphate + Orthophosphate (R09771, EC 3.1.3.83). Catalysed by D-glycero-D-manno-heptose 1,7-bisphosphate phosphatase: gmhB.
* Octadecanoyl-[acyl-carrier protein] + H. pylori KDO2-lipid IVA <=> Stearoyl-KDO2-lipid IVA + Acyl-carrier protein (R12193, EC 2.3.1.-). Catalysed by Kdo2-lipid IVA lauroyltransferase/acyltransferase: IG609_012295.
* D-Arabinose 5-phosphate <=> D-Ribulose 5-phosphate (R01530, EC 5.3.1.13). Catalysed by arabinose-5-phosphate isomerase: kdsD (IG609_001435).
* 3-Deoxy-D-manno-octulosonyl-lipid IV(A) + CMP-3-deoxy-D-manno-octulosonate <=> Di[3-deoxy-D-manno-octulosonyl]-lipid IV(A) + CMP (R06285, EC 2.4.99.13). Catalysed by 3-deoxy-D-manno-octulosonic-acid transferase: waaA.

## Other genes on the map
* rfaC (IG609_019355): lipopolysaccharide heptosyltransferase RfaC [K02841; EC 2.4.99.23]
* rfaF (IG609_019350): ADP-heptose--LPS heptosyltransferase RfaF [K02843; EC 2.4.99.24]
* rfaP (IG609_019385): lipopolysaccharide core heptose(I) kinase RfaP [K02848; EC 2.7.1.235]
* cptA (IG609_003085): phosphoethanolamine transferase CptA [K19353; EC 2.7.8.-]
* rfaQ (IG609_019375): lipopolysaccharide core heptosyltransferase RfaQ [K02849; EC 2.4.99.25]
* IG609_019380: glycosyltransferase family 4 protein [K02844; EC 2.4.1.-]
* waaB (IG609_019390): lipopolysaccharide 1,6-galactosyltransferase [K02840; EC 2.4.1.-]
* waaO (IG609_019395): lipopolysaccharide 3-alpha-galactosyltransferase [K03275, K03278; EC 2.4.1.-, 2.4.1.44]
* IG609_019400: lipopolysaccharide 1,2-glucosyltransferase [K03279; EC 2.4.1.58]
* IG609_019360: O-antigen ligase family protein [K02847; EC 2.4.99.26]

## Modules complete in this genome
* KDO2-lipid A biosynthesis, Raetz pathway, LpxL-LpxM type (M00060)
